Organism: Sphaeroforma arctica JP610. Proteins placed by automatic annotation (unreviewed entries).

Sub-pathway: myo-inositol from D-glucose 6-phosphate
Step 1 of 2: inositol-3-phosphate synthase (EC 5.5.1.4). Genes: SARC_10643 (A0A0L0FJB9)
  D-glucose 6-phosphate = 1D-myo-inositol 3-phosphate [RHEA:10716]
Step 2 of 2: inositol-phosphate phosphatase (EC 3.1.3.25). Genes: SARC_07837 (A0A0L0FT85)
  a myo-inositol phosphate + H2O = myo-inositol + phosphate [RHEA:24056]

Pathway: myo-inositol biosynthesis (polyol metabolism) in Sphaeroforma arctica JP610.
